Peptidoglycan biosynthesis in Desemzia incerta

Class: Cell wall biogenesis. Proteins placed by automatic annotation (unreviewed entries).

Member: D-alanine--D-alanine ligase (EC 6.3.2.4). Genes: ddl (SAMN04488506_2215, A0A1I5YSQ4)
  2 D-alanine + ATP = D-alanyl-D-alanine + ADP + phosphate + H(+) [RHEA:11224]
Member: UDP-N-acetylmuramate dehydrogenase (EC 1.3.1.98). Genes: murB (SAMN04488506_0179, A0A1I5UT41)
  UDP-N-acetyl-alpha-D-muramate + NADP(+) = UDP-N-acetyl-3-O-(1-carboxyvinyl)-alpha-D-glucosamine + NADPH + H(+) [RHEA:12248]
Member: glutamate racemase (EC 5.1.1.3). Genes: murI (SAMN04488506_0778, A0A1I5W555)
  L-glutamate = D-glutamate [RHEA:12813]
Member: UDP-N-acetylmuramoyl-L-alanine--D-glutamate ligase (EC 6.3.2.9). Genes: murD (SAMN04488506_0614, A0A1I5VVI6)
  UDP-N-acetyl-alpha-D-muramoyl-L-alanine + D-glutamate + ATP = UDP-N-acetyl-alpha-D-muramoyl-L-alanyl-D-glutamate + ADP + phosphate + H(+) [RHEA:16429]
Member: UDP-N-acetylmuramoyl-L-alanyl-D-glutamate--L-lysine ligase (EC 6.3.2.7). Genes: murE (SAMN04488506_0631, A0A1I5VWE0)
  UDP-N-acetyl-alpha-D-muramoyl-L-alanyl-D-glutamate + L-lysine + ATP = UDP-N-acetyl-alpha-D-muramoyl-L-alanyl-gamma-D-glutamyl-L-lysine + ADP + phosphate + H(+) [RHEA:17969]
Member: UDP-N-acetylglucosamine 1-carboxyvinyltransferase (EC 2.5.1.7). Genes: murA (SAMN04488506_0339, A0A1I5V3L0), murA (SAMN04488506_2044, A0A1I5YJD2)
  phosphoenolpyruvate + UDP-N-acetyl-alpha-D-glucosamine = UDP-N-acetyl-3-O-(1-carboxyvinyl)-alpha-D-glucosamine + phosphate [RHEA:18681]
Member: phospho-N-acetylmuramoyl-pentapeptide-transferase (EC 2.7.8.13). Genes: mraY (SAMN04488506_0615, A0A1I5VW43)
  UDP-N-acetyl-alpha-D-muramoyl-L-alanyl-gamma-D-glutamyl-L-lysyl-D-alanyl-D-alanine + di-trans,octa-cis-undecaprenyl phosphate = Mur2Ac(oyl-L-Ala-gamma-D-Glu-L-Lys-D-Ala-D-Ala)-di-trans,octa-cis-undecaprenyl diphosphate + UMP [RHEA:21920]
Member: undecaprenyldiphospho-muramoylpentapeptide beta-N-acetylglucosaminyltransferase (EC 2.4.1.227). Genes: murG (SAMN04488506_0613, A0A1I5VWT3)
  Mur2Ac(oyl-L-Ala-gamma-D-Glu-L-Lys-D-Ala-D-Ala)-di-trans,octa-cis-undecaprenyl diphosphate + UDP-N-acetyl-alpha-D-glucosamine = beta-D-GlcNAc-(1->4)-Mur2Ac(oyl-L-Ala-gamma-D-Glu-L-Lys-D-Ala-D-Ala)-di-trans,octa-cis-undecaprenyl diphosphate + UDP + H(+) [RHEA:23192]
Member: UDP-N-acetylmuramate--L-alanine ligase (EC 6.3.2.8). Genes: murC (SAMN04488506_0677, A0A1I5VZ75)
  UDP-N-acetyl-alpha-D-muramate + L-alanine + ATP = UDP-N-acetyl-alpha-D-muramoyl-L-alanine + ADP + phosphate + H(+) [RHEA:23372]
Member: UDP-N-acetylmuramoyl-tripeptide--D-alanyl-D-alanine ligase (EC 6.3.2.10). Genes: murF (SAMN04488506_2216, A0A1I5YSM3)
  D-alanyl-D-alanine + UDP-N-acetyl-alpha-D-muramoyl-L-alanyl-gamma-D-glutamyl-meso-2,6-diaminopimelate + ATP = UDP-N-acetyl-alpha-D-muramoyl-L-alanyl-gamma-D-glutamyl-meso-2,6-diaminopimeloyl-D-alanyl-D-alanine + ADP + phosphate + H(+) [RHEA:28374]
  UDP-N-acetyl-alpha-D-muramoyl-L-alanyl-gamma-D-glutamyl-L-lysine + D-alanyl-D-alanine + ATP = UDP-N-acetyl-alpha-D-muramoyl-L-alanyl-gamma-D-glutamyl-L-lysyl-D-alanyl-D-alanine + ADP + phosphate + H(+) [RHEA:16085]
Other members. Genes: murE (SAMN04488506_0112, A0A1I5UPA4), SAMN04488506_1416 (A0A1I5XFP7)
